Lipopolysaccharide biosynthesis - Citrobacter sp. TSA-1
KEGG pathway cib00540
Organism: Citrobacter sp. TSA-1 (Prokaryotes > Bacteria > Enterobacteria > Citrobacter)
Derived from the reference map by orthology, which does not show that the pathway is active here.
Class: Metabolism > Glycan biosynthesis and metabolism

[KDO2-lipid A biosynthesis, Raetz pathway, LpxL-LpxM type (module M00060, complete in this genome)]
1) UDP-N-acetyl-alpha-D-glucosamine => UDP-3-O-(3-hydroxytetradecanoyl)-N-acetylglucosamine. (3R)-3-Hydroxytetradecanoyl-[acyl-carrier protein] + UDP-N-acetyl-alpha-D-glucosamine <=> Acyl-carrier protein + UDP-3-O-(3-hydroxytetradecanoyl)-N-acetylglucosamine (R04567, EC 2.3.1.129). Catalysed by UDP-N-acetylglucosamine acyltransferase: lpxA (HF677_019035).
2) UDP-3-O-(3-hydroxytetradecanoyl)-N-acetylglucosamine => UDP-3-O-(3-hydroxytetradecanoyl)-D-glucosamine. UDP-3-O-(3-hydroxytetradecanoyl)-N-acetylglucosamine + H2O <=> UDP-3-O-(3-hydroxytetradecanoyl)-D-glucosamine + Acetate (R04587, EC 3.5.1.108). Catalysed by UDP-3-O-[3-hydroxymyristoyl] N-acetylglucosamine deacetylase: lpxC (HF677_019435).
3) UDP-3-O-(3-hydroxytetradecanoyl)-D-glucosamine => UDP-2,3-bis(3-hydroxytetradecanoyl)glucosamine. UDP-3-O-(3-hydroxytetradecanoyl)-D-glucosamine + (3R)-3-Hydroxytetradecanoyl-[acyl-carrier protein] <=> UDP-2,3-bis(3-hydroxytetradecanoyl)glucosamine + Acyl-carrier protein (R04550, EC 2.3.1.191). Catalysed by UDP-3-O-[3-hydroxymyristoyl] glucosamine N-acyltransferase: lpxD (HF677_019045).
4) UDP-2,3-bis(3-hydroxytetradecanoyl)glucosamine => Lipid X. UDP-2,3-bis(3-hydroxytetradecanoyl)glucosamine + H2O <=> UMP + Lipid X (R04549, EC 3.6.1.54). Catalysed by UDP-2,3-diacylglucosamine hydrolase: lpxH (HF677_017310).
5) UDP-2,3-bis(3-hydroxytetradecanoyl)glucosamine + Lipid X => Lipid A disaccharide. UDP-2,3-bis(3-hydroxytetradecanoyl)glucosamine + Lipid X <=> UDP + Lipid A disaccharide (R04606, EC 2.4.1.182). Catalysed by lipid-A-disaccharide synthase: lpxB (HF677_019030).
6) Lipid A disaccharide => 2,3,2'3'-Tetrakis(3-hydroxytetradecanoyl)-D-glucosaminyl-1,6-beta-D-glucosamine 1,4'-bisphosphate. ATP + Lipid A disaccharide <=> ADP + 2,3,2'3'-Tetrakis(3-hydroxytetradecanoyl)-D-glucosaminyl-1,6-beta-D-glucosamine 1,4'-bisphosphate (R04657, EC 2.7.1.130). Catalysed by tetraacyldisaccharide 4'-kinase: lpxK (HF677_015265).
7) 2,3,2'3'-Tetrakis(3-hydroxytetradecanoyl)-D-glucosaminyl-1,6-beta-D-glucosamine 1,4'-bisphosphate => 3-Deoxy-D-manno-octulosonyl-lipid IV(A). 2,3,2'3'-Tetrakis(3-hydroxytetradecanoyl)-D-glucosaminyl-1,6-beta-D-glucosamine 1,4'-bisphosphate + CMP-3-deoxy-D-manno-octulosonate <=> 3-Deoxy-D-manno-octulosonyl-lipid IV(A) + CMP (R04658, EC 2.4.99.12). Catalysed by 3-deoxy-D-manno-octulosonic-acid transferase: waaA (HF677_000480).
8) 3-Deoxy-D-manno-octulosonyl-lipid IV(A) => KDO2-lipid IVA. 3-Deoxy-D-manno-octulosonyl-lipid IV(A) + CMP-3-deoxy-D-manno-octulosonate <=> KDO2-lipid IVA + CMP (R05074, EC 2.4.99.13). Catalysed by 3-deoxy-D-manno-octulosonic-acid transferase: waaA.
9) KDO2-lipid IVA => Lauroyl-KDO2-lipid IV(A). Dodecanoyl-[acyl-carrier protein] + KDO2-lipid IVA <=> Lauroyl-KDO2-lipid IV(A) + Acyl-carrier protein (R05146, EC 2.3.1.241). Catalysed by Kdo2-lipid IVA lauroyltransferase/acyltransferase: HF677_014695.
10) Lauroyl-KDO2-lipid IV(A) => KDO2-lipid A. Tetradecanoyl-[acp] + Lauroyl-KDO2-lipid IV(A) <=> KDO2-lipid A + Acyl-carrier protein (R05075, EC 2.3.1.243). Catalysed by lauroyl-Kdo2-lipid IVA myristoyltransferase: lpxM (HF677_013800).

[Further reactions]
  1-Dephospho-KDO2-lipid A => 1-PEtN-KDO2-lipid A. Phosphatidylethanolamine + 1-Dephospho-KDO2-lipid A <=> Diacylglycerol + 1-PEtN-KDO2-lipid A (R12202, EC 2.7.8.43). Catalysed by lipid A ethanolaminephosphotransferase: eptA (HF677_021720).
  Undecaprenyl phosphate alpha-L-Ara4N + 2,3,2'3'-Tetrakis(3-hydroxytetradecanoyl)-D-glucosaminyl-1,6-beta-D-glucosamine 1,4'-bisphosphate => Lipid IIA. Undecaprenyl phosphate alpha-L-Ara4N + 2,3,2'3'-Tetrakis(3-hydroxytetradecanoyl)-D-glucosaminyl-1,6-beta-D-glucosamine 1,4'-bisphosphate <=> Lipid IIA + di-trans,poly-cis-Undecaprenyl phosphate (R09773, EC 2.4.2.43). Catalysed by 4-amino-4-deoxy-L-arabinose transferase: arnT (HF677_007820).
  Lipid IIA => Lipid IIB. Palmitoylphosphatidylcholine + Lipid IIA <=> 2-Acyl-sn-glycero-3-phosphocholine + Lipid IIB (R12206, EC 2.3.1.251). Catalysed by lipid IVA palmitoyltransferase: pagP (HF677_016740).
  2,3,2'3'-Tetrakis(3-hydroxytetradecanoyl)-D-glucosaminyl-1,6-beta-D-glucosamine 1,4'-bisphosphate => Lipid IVB. Palmitoylphosphatidylcholine + 2,3,2'3'-Tetrakis(3-hydroxytetradecanoyl)-D-glucosaminyl-1,6-beta-D-glucosamine 1,4'-bisphosphate <=> 2-Acyl-sn-glycero-3-phosphocholine + Lipid IVB (R12187, EC 2.3.1.251). Catalysed by lipid IVA palmitoyltransferase: pagP.
  Undecaprenyl phosphate alpha-L-Ara4N + Lipid IVB => Lipid IIB. Undecaprenyl phosphate alpha-L-Ara4N + Lipid IVB <=> Lipid IIB + di-trans,poly-cis-Undecaprenyl phosphate (R12207, EC 2.4.2.43). Catalysed by 4-amino-4-deoxy-L-arabinose transferase: arnT.
  Deacyl-lipid IVA => Deacyl-lipid IVB. Palmitoylphosphatidylcholine + Deacyl-lipid IVA <=> 2-Acyl-sn-glycero-3-phosphocholine + Deacyl-lipid IVB (R12200, EC 2.3.1.251). Catalysed by lipid IVA palmitoyltransferase: pagP.
  KDO2-lipid IVA => (9Z)-Hexadec-9-enoyl-KDO2-lipid IV(A). Hexadecenoyl-[acyl-carrier protein] + KDO2-lipid IVA <=> (9Z)-Hexadec-9-enoyl-KDO2-lipid IV(A) + Acyl-carrier protein (R10906, EC 2.3.1.242). Catalysed by KDO2-lipid IV(A) palmitoleoyltransferase: lpxP (HF677_007135).
  (9Z)-Hexadec-9-enoyl-KDO2-lipid IV(A) => Palmitoleoyl-myristoyl-KDO2-lipid A. Tetradecanoyl-[acp] + (9Z)-Hexadec-9-enoyl-KDO2-lipid IV(A) <=> Palmitoleoyl-myristoyl-KDO2-lipid A + Acyl-carrier protein (R12197, EC 2.3.1.243). Catalysed by lauroyl-Kdo2-lipid IVA myristoyltransferase: lpxM.
  Undecaprenyl phosphate alpha-L-Ara4N + KDO2-lipid A => alpha-Kdo-(2->4)-alpha-Kdo-(2->6)-[4-P-L-Ara4N]-lipid A. KDO2-lipid A + Undecaprenyl phosphate alpha-L-Ara4N <=> alpha-Kdo-(2->4)-alpha-Kdo-(2->6)-[4-P-L-Ara4N]-lipid A + di-trans,poly-cis-Undecaprenyl phosphate (R09781, EC 2.4.2.43). Catalysed by 4-amino-4-deoxy-L-arabinose transferase: arnT.
  KDO2-lipid A => KDO2-lipid A 1-diphosphate. di-trans,poly-cis-Undecaprenyl diphosphate + KDO2-lipid A <=> di-trans,poly-cis-Undecaprenyl phosphate + KDO2-lipid A 1-diphosphate (R11186, EC 2.7.4.29). Catalysed by Kdo2-lipid A phosphotransferase: HF677_008175.
  KDO2-lipid A => PEtN-KDO2-lipid A. Phosphatidylethanolamine + KDO2-lipid A <=> 1,2-Diacyl-sn-glycerol + PEtN-KDO2-lipid A (R11204, EC 2.7.8.42). Catalysed by KDO II ethanolaminephosphotransferase: eptB (HF677_000865).
  KDO2-lipid A => KDO2-lipid A 1-(2-aminoethyl diphosphate). Phosphatidylethanolamine + KDO2-lipid A <=> Diacylglycerol + KDO2-lipid A 1-(2-aminoethyl diphosphate) (R11555, EC 2.7.8.43). Catalysed by lipid A ethanolaminephosphotransferase: eptA.
  KDO2-lipid A 1-(2-aminoethyl diphosphate) => KDO2-lipid A 1,4'-bis(2-aminoethyl diphosphate). Phosphatidylethanolamine + KDO2-lipid A 1-(2-aminoethyl diphosphate) <=> Diacylglycerol + KDO2-lipid A 1,4'-bis(2-aminoethyl diphosphate) (R11557, EC 2.7.8.43). Catalysed by lipid A ethanolaminephosphotransferase: eptA.
  KDO2-lipid A => C16-KDO2-lipid A. Palmitoylphosphatidylcholine + KDO2-lipid A <=> 2-Acyl-sn-glycero-3-phosphocholine + C16-KDO2-lipid A (R12211, EC 2.3.1.251). Catalysed by lipid IVA palmitoyltransferase: pagP.
  Octadecanoyl-[acyl-carrier protein] + H. pylori KDO2-lipid IVA <=> Stearoyl-KDO2-lipid IVA + Acyl-carrier protein (R12193, EC 2.3.1.-). Catalysed by Kdo2-lipid IVA lauroyltransferase/acyltransferase: HF677_014695.
  3-Deoxy-D-manno-octulosonyl-lipid IV(A) + CMP-3-deoxy-D-manno-octulosonate <=> Di[3-deoxy-D-manno-octulosonyl]-lipid IV(A) + CMP (R06285, EC 2.4.99.13). Catalysed by 3-deoxy-D-manno-octulosonic-acid transferase: waaA.

[Other genes on the map]
  rfaC (HF677_000525): lipopolysaccharide heptosyltransferase RfaC [K02841; EC 2.4.99.23]
  rfaF (HF677_000530): ADP-heptose--LPS heptosyltransferase RfaF [K02843; EC 2.4.99.24]
  HF677_000520: O-antigen ligase family protein [K02847; EC 2.4.99.26]
  rfaP (HF677_000490): lipopolysaccharide core heptose(I) kinase RfaP [K02848; EC 2.7.1.235]
  rfaQ (HF677_000510): lipopolysaccharide core heptosyltransferase RfaQ [K02849; EC 2.4.99.25]

[Modules complete in this genome]
  KDO2-lipid A biosynthesis, Raetz pathway, LpxL-LpxM type (M00060)
